# Pertussis - Oxalobacter aliiformigenes
KEGG pathway oal05133
Organism: Oxalobacter aliiformigenes (Prokaryotes > Bacteria > Betaproteobacteria > Oxalobacter)
Genes are placed on KEGG's reference pathway by orthology. The organism may not use every step.
Class: Human Diseases > Infectious disease: bacterial

Pertussis, also known as whooping cough, is an acute respiratory infectious disease caused by a bacteria called Bordetella Pertussis. The characteristic symptoms are paroxysmal cough, inspiratory wheezing and post-tussive vomiting. Following the inhalation of respiratory secretions from an infected individual, bacteria enter the upper respiratory tract and adhere to epithelial cells. Several adhesion factors have been implicated: the filamentous hemagglutinin (FHA), fimbriae, and pertactin (Prn). Pertussis toxin (Ptx) and adenylate cyclase toxin (ACT) have been identified so far as major protein toxins of B. pertussis. PTX is a hexameric AB5-type exotoxin. Catalytic A subunit catalyzes the ADP-ribosylation of the Gi subunits of the heterotrimeric G protein, then inhibits multiple downstream pathways. ACT is able to penetrate the cytoplasmic membrane of host cells and becomes activated through the cleavage and the binding of calmodulin (CaM). Activated ACT converts ATP to cyclic AMP and subverts cellular signaling pathways.

Genes:
NB647_09975: TolC family outer membrane protein [K12340]
